One subsystem of EMBL GEMs Deinococcus swuensis DY59, a genome-scale metabolic model of Deinococcus swuensis DY59: 24 reactions and 27 genes.
The model file names no subsystems; reactions are grouped by the subsystem or pathway that their identifiers have in BiGG, VMH, KEGG or MetaCyc, so a group may be only a fragment of its pathway.

1. Acetylornithine deacetylase, EC 3.5.1.16
   N2-Acetyl-L-ornithine + H2O -> Acetate + Ornithine  (cytosol)
   Genes: WP_081995396.1

2. Ornithine carbamoyltransferase, EC 2.1.3.3
   Carbamoyl phosphate + Ornithine <-> L-Citrulline + H+ + Phosphate  (cytosol)
   Genes: WP_039687488.1

3. Argininosuccinate synthase, EC 6.3.4.5
   L-Aspartate + ATP + L-Citrulline -> AMP + N(omega)-(L-Arginino)succinate + H+ + Diphosphate  (cytosol)
   Genes: WP_039685942.1

4. Argininosuccinate lyase, EC 4.3.2.1
   N(omega)-(L-Arginino)succinate <-> L-Arginine + Fumarate  (cytosol)
   Genes: WP_039684191.1 or WP_039685938.1

5. Arginine decarboxylase, EC 4.1.1.19
   L-Arginine + H+ -> Agmatine + CO2  (cytosol)
   Genes: WP_039687244.1

6. Ornithine transaminase, EC 2.6.1.13
   2-Oxoglutarate + Ornithine -> L-Glutamate + L-Glutamate 5-semialdehyde  (cytosol)
   Genes: WP_039684860.1

7. L-glutamate 5-semialdehyde dehydratase (spontaneous)
   L-Glutamate 5-semialdehyde -> 1-Pyrroline-5-carboxylate + H+ + H2O  (cytosol)
   Genes: none (spontaneous)

8. 1-pyrroline-5-carboxylate dehydrogenase, EC 1.5.1.12
   1-Pyrroline-5-carboxylate + 2 H2O + NAD+ -> L-Glutamate + H+ + NADH  (cytosol)
   Genes: WP_039684761.1

9. N-acetylglutamate synthase, EC 2.3.1.1
   Acetyl-CoA + L-Glutamate -> N-Acetyl-L-glutamate + CoA + H+  (cytosol)
   Genes: WP_039685372.1 or WP_039685738.1 or WP_039685929.1

10. Acetylglutamate kinase, EC 2.7.2.8
   N-Acetyl-L-glutamate + ATP -> N-Acetyl-L-glutamyl 5-phosphate + ADP  (cytosol)
   Genes: WP_039682409.1 or WP_039685006.1

11. N-acetyl-g-glutamyl-phosphate reductase, EC 1.2.1.38
   N-Acetyl-L-glutamate 5-semialdehyde + NADP+ + Phosphate <-> N-Acetyl-L-glutamyl 5-phosphate + H+ + NADPH  (cytosol)
   Genes: WP_039685485.1 or WP_081995135.1

12. Acetylornithine transaminase, EC 2.6.1.11
   N2-Acetyl-L-ornithine + 2-Oxoglutarate <-> N-Acetyl-L-glutamate 5-semialdehyde + L-Glutamate  (cytosol)
   Genes: WP_039684598.1

13. N-acetylornithine deacetylase
   N-Acetyl-L-glutamate 5-semialdehyde + H2O -> Acetate + L-Glutamate 5-semialdehyde  (cytosol)
   Genes: WP_081995396.1

14. Glutamate 5-kinase, EC 2.7.2.11
   ATP + L-Glutamate -> ADP + L-Glutamate 5-phosphate  (cytosol)
   Genes: WP_039681723.1

15. Glutamate-5-semialdehyde dehydrogenase, EC 1.2.1.41
   L-Glutamate 5-phosphate + H+ + NADPH -> L-Glutamate 5-semialdehyde + NADP+ + Phosphate  (cytosol)
   Genes: WP_039682207.1

16. Pyrroline-5-carboxylate reductase, EC 1.5.1.2
   1-Pyrroline-5-carboxylate + 2 H+ + NADPH -> NADP+ + L-Proline  (cytosol)
   Genes: WP_039684531.1

17. Pyrroline-5-carboxylate reductase(nadh), EC 1.5.99.8
   1-Pyrroline-5-carboxylate + 2 H+ + NADH -> NAD+ + L-Proline  (cytosol)
   Genes: WP_039684531.1

18. Aminopeptidase (pro-gly)
   H2O + L-Prolinylglycine -> Glycine + L-Proline  (cytosol)
   Genes: WP_039682343.1

19. Carbamoyl-phosphate synthase (glutamine-hydrolysing), EC 6.3.5.5
   2 ATP + L-Glutamine + H2O + Bicarbonate -> 2 ADP + Carbamoyl phosphate + L-Glutamate + 2 H+ + Phosphate  (cytosol)
   Genes: WP_039682141.1 or WP_039685297.1 or (WP_039682141.1 and WP_039685297.1)

20. Putrescine Transaminase, EC 2.6.1.82
   2-Oxoglutarate + Putrescine -> 4-Aminobutanal + L-Glutamate  (cytosol)
   Genes: WP_039684860.1

21. Aminobutyraldehyde dehydrogenase, EC 1.2.1.3
   4-Aminobutanal + H2O + NAD+ -> 4-Aminobutanoate + 2 H+ + NADH  (cytosol)
   Genes: WP_039682439.1

22. 4-aminobutyrate transaminase, EC 2.6.1.19
   4-Aminobutanoate + 2-Oxoglutarate -> L-Glutamate + Succinic semialdehyde  (cytosol)
   Genes: WP_039681939.1

23. Succinate-semialdehyde dehydrogenase (NAD), EC 1.2.1.24
   H2O + NAD+ + Succinic semialdehyde -> 2 H+ + NADH + Succinate  (cytosol)
   Genes: WP_039685903.1 or WP_052195579.1

24. Succinate-semialdehyde dehydrogenase (NADP), EC 1.2.1.79
   H2O + NADP+ + Succinic semialdehyde -> 2 H+ + NADPH + Succinate  (cytosol)
   Genes: WP_052195476.1 or WP_052195579.1

Genes: WP_039681939.1, WP_039682439.1, WP_039682409.1, WP_039685006.1, WP_039685372.1, WP_039685738.1, WP_039685929.1, WP_081995396.1, WP_039684598.1, WP_039685485.1, WP_081995135.1, WP_039682343.1, WP_039687244.1, WP_039684191.1, WP_039685938.1, WP_039685942.1, WP_039682141.1, WP_039685297.1, WP_039682207.1, WP_039681723.1, WP_039687488.1, WP_039684860.1, WP_039684761.1, WP_039684531.1, WP_039685903.1, WP_052195579.1, WP_052195476.1

Subsystem: Arginine and proline metabolism